Organism: Chenopodium quinoa
Source: MapMan bin assignment (MapMan store resource 546)

Genes assigned to this bin (2):
- aur62025810-ra
- aur62043660-ra

MapMan bin: Vesicle trafficking > multi-pathway trafficking regulation > vesicle tethering > RAB-GTPase membrane association > RAB-GDI displacement factor (GDF) activities > A-class Rab-GDF protein
Identifier: 22.5.2.4.3.1
Parent bin: Vesicle trafficking > multi-pathway trafficking regulation > vesicle tethering > RAB-GTPase membrane association > RAB-GDI displacement factor (GDF) activities
